One subsystem of EMBL GEMs Acinetobacter larvae BRTC 1, a genome-scale metabolic model of Acinetobacter larvae BRTC 1: 27 reactions and 10 genes.
The model file names no subsystems; reactions are grouped by the subsystem or pathway that their identifiers have in BiGG, VMH, KEGG or MetaCyc, so a group may be only a fragment of its pathway.

reaction | equation | compartment | EC | gene rule | PMID
Ketogluconate transport via diffusion  extracellular to periplasm | 2-Dehydro-D-gluconate [extracellular space] ⇌ 2-Dehydro-D-gluconate [periplasm] | several | - | - | -
3,4DHBZt2 | 3,4-Dihydroxybenzoate [extracellular space] ⇌ 3,4-Dihydroxybenzoate [periplasm] | several | - | WP_067552794.1 | -
3OXOADPt LPAREN ex RPAREN | 3-Oxoadipate [extracellular space] ⇌ 3-Oxoadipate [periplasm] | several | - | - | -
4-Hydroxybenzoate transport (extracellular) | 4-Hydroxybenzoate [extracellular space] ⇌ 4-Hydroxybenzoate [periplasm] | several | - | WP_067558704.1 or WP_099092670.1 | -
Adenosine transport via diffusion (extracellular to periplasm) | Adenosine [extracellular space] ⇌ Adenosine [periplasm] | several | - | WP_067558470.1 | -
Benzoate transport via diffusion (extracellular to periplasm) | Benzoate [extracellular space] ⇌ Benzoate [periplasm] | several | - | WP_067558704.1 or WP_099092670.1 | -
Catechol transport via diffusion  extracellular to periplasm | Catechol [extracellular space] ⇌ Catechol [periplasm] | several | - | - | -
CHOLS LPAREN ex RPAREN | Choline sulfate [extracellular space] ⇌ Choline sulfate [periplasm] | several | - | WP_067557022.1 | -
Chloramphenicol transport via TolC system | Chloramphenicol [periplasm] + H+ [periplasm] → H+ [cytosol] + Chloramphenicol [extracellular space] | several | - | WP_067552962.1 and WP_067552964.1 and WP_099092606.1 | -
Cromate transport via diffusion (extracellular to periplasm) | Chromate [extracellular space] ⇌ Chromate [periplasm] | several | - | WP_067558704.1 or WP_099092670.1 | -
Doxorubicin transport via TolC system | Doxorubicin [periplasm] + H+ [periplasm] → H+ [cytosol] + Doxorubicin [extracellular space] | several | - | WP_067552962.1 and WP_067552964.1 and WP_099092606.1 | -
Fusidic acid transport via TolC system | Fusidic acid [periplasm] + H+ [periplasm] → H+ [cytosol] + Fusidic acid [extracellular space] | several | - | WP_067552962.1 and WP_067552964.1 and WP_099092606.1 | -
Guanine transport via diffusion (extracellular to periplasm) | Guanine [extracellular space] ⇌ Guanine [periplasm] | several | - | WP_067558470.1 or WP_067558704.1 or WP_099092670.1 | -
4-hydroxyphenylacetate transport via diffusion (extracellular to periplasm) | 4-Hydroxyphenylacetate [extracellular space] ⇌ 4-Hydroxyphenylacetate [periplasm] | several | - | WP_067553921.1 | -
Isobutyrate transport via diffusion (extracellular to periplasm) | Isobutyrate [extracellular space] ⇌ Isobutyrate [periplasm] | several | - | WP_067558704.1 or WP_099092670.1 | -
Inosine transport via diffusion (extracellular to periplasm) | Inosine [extracellular space] ⇌ Inosine [periplasm] | several | - | WP_067558470.1 | -
KDO(2)-lipid IV A transport via vector (periplasm to extracellular) | KDO(2)-lipid IV(A) [periplasm] → KDO(2)-lipid IV(A) [extracellular space] | several | - | - | -
L-cysteate transport via ABC system  (extracellular to periplasm) | L-Cysteate [extracellular space] ⇌ L-Cysteate [periplasm] | several | - | WP_067558704.1 or WP_099092670.1 | -
Minocycline transport via TolC system | H+ [periplasm] + Minocycline [periplasm] → H+ [cytosol] + Minocycline [extracellular space] | several | - | WP_067552962.1 and WP_067552964.1 and WP_099092606.1 | -
Oxalate:Formate antiporter (extracellular to periplasm) | Oxalate [extracellular space] ⇌ Oxalate [periplasm] | several | - | WP_067558704.1 or WP_099092670.1 | -
Toluene  outer membrane porin transport | Toluene [extracellular space] ⇌ Toluene [periplasm] | several | - | WP_067551589.1 or WP_067558704.1 or WP_099092670.1 | -
Tetracycline transport via TolC system | H+ [periplasm] + Tetracycline [periplasm] → H+ [cytosol] + Tetracycline [extracellular space] | several | - | WP_067552962.1 and WP_067552964.1 and WP_099092606.1 | -
Uridine transport via diffusion (extracellular to periplasm) | Uridine [extracellular space] ⇌ Uridine [periplasm] | several | - | WP_067558470.1 | -
Novobiocin transport via diffusion (extracellular to periplasm) | Novobiocin [extracellular space] ⇌ Novobiocin [periplasm] | several | - | none (spontaneous) | -
Novobiocin transport via TolC system | H+ [periplasm] + Novobiocin [periplasm] → H+ [cytosol] + Novobiocin [extracellular space] | several | - | WP_067552962.1 and WP_067552964.1 and WP_099092606.1 | -
Rifampin transport via diffusion (extracellular to periplasm) | Rifampin [extracellular space] ⇌ Rifampin [periplasm] | several | - | none (spontaneous) | -
Rifampin transport via TolC system | H+ [periplasm] + Rifampin [periplasm] → H+ [cytosol] + Rifampin [extracellular space] | several | - | WP_067552962.1 and WP_067552964.1 and WP_099092606.1 | -

Genes: WP_067552794.1, WP_067558704.1, WP_099092670.1, WP_067558470.1, WP_067557022.1, WP_067552962.1, WP_067552964.1, WP_099092606.1, WP_067553921.1, WP_067551589.1

Subsystem: Transport, Outer Membrane